Phospholipid metabolism in Corynebacterium tuscaniense

Class: Lipid metabolism. Proteins placed by automatic annotation (unreviewed entries).

Other members. Genes: pgsA (CJ203_07020, A0A2N6T4A6)
